KBase model GCF_000196235.1: Fatty acid biosynthesis
Organism: Arthrobacter sp. FB24
28 reactions and 32 genes.
The model file names no subsystems; reactions are grouped by the subsystem or pathway that their identifiers have in BiGG, VMH, KEGG or MetaCyc, so a group may be only a fragment of its pathway.

- NADPH + 2 H+ + But-2-enoyl-[acyl-carrier protein] → NADP + Butyryl-ACP in the cytosol. Butyryl-[acyl-carrier protein]:malonyl-CoA C-acyltransferase(decarboxylating, oxoacyl- and enoyl-reducing and thioester-hydrolysing) (EC 1.3.1.10), encoded by ARTH_RS10725.
- Butyryl-ACP + Malonyl-acyl-carrierprotein- → CO2 + 3-Oxohexanoyl-[acp] + ACP in the cytosol. butyryl-[acyl-carrier protein]:malonyl-[acyl-carrier-protein] C-acyltransferase (decarboxylating) (EC 2.3.1.179, 2.3.1.180, 2.3.1.41), encoded by ARTH_RS15005 and ARTH_RS01555 and ARTH_RS12520 and ARTH_RS12510.
- NADP + D-3-Hydroxyhexanoyl-[acp] ⇌ NADPH + 3-Oxohexanoyl-[acp] in the cytosol. (3R)-3-Hydroxyhexanoyl-[acyl-carrier-protein]:NADP+ oxidoreductase (EC 1.1.1.100, 2.3.1.85, 2.3.1.86), encoded by ARTH_RS09240 and ARTH_RS10710 and ARTH_RS15530 and ARTH_RS05460 and ARTH_RS10100 and ARTH_RS04320 and ARTH_RS01895 and ARTH_RS10840 and ARTH_RS05275 and ARTH_RS08765 and ARTH_RS19370 and ARTH_RS09095 and ARTH_RS20065 and ARTH_RS04535.
- CoA + H+ + hexadecanoyl-acp ⇌ Palmitoyl-CoA + ACP in the cytosol. [Acyl-carrier-protein] acetyltransferase, encoded by ARTH_RS12505.
- H+ + Malonyl-CoA + ACP ⇌ CoA + Malonyl-acyl-carrierprotein- in the cytosol. Malonyl-CoA:[acyl-carrier-protein] S-malonyltransferase (EC 2.3.1.39, 2.3.1.85, 2.3.1.86), encoded by ARTH_RS12505.
- H+ + Hexanoyl-ACP + Malonyl-acyl-carrierprotein- → CO2 + 3-oxooctanoyl-acp + ACP in the cytosol. hexanoyl-[acyl-carrier protein]:malonyl-[acyl-carrier-protein] C-acyltransferase (decarboxylating) (EC 2.3.1.179, 2.3.1.180, 2.3.1.41), encoded by ARTH_RS15005 and ARTH_RS01555 and ARTH_RS12520 and ARTH_RS12510.
- NADP + (R)-3-Hydroxyoctanoyl-[acyl-carrier protein] ⇌ NADPH + H+ + 3-oxooctanoyl-acp in the cytosol. (3R)-3-Hydroxyoctanoyl-[acyl-carrier-protein]:NADP+ oxidoreductase (EC 1.1.1.100, 2.3.1.85, 2.3.1.86), encoded by ARTH_RS09240 and ARTH_RS10710 and ARTH_RS15530 and ARTH_RS05460 and ARTH_RS10100 and ARTH_RS04320 and ARTH_RS01895 and ARTH_RS10840 and ARTH_RS05275 and ARTH_RS08765 and ARTH_RS19370 and ARTH_RS09095 and ARTH_RS20065 and ARTH_RS04535.
- Acetyl-CoA + ACP ⇌ CoA + Acetyl-ACP in the cytosol. acetyl-CoA:[acyl-carrier-protein] S-acetyltransferase (EC 2.3.1.179, 2.3.1.180, 2.3.1.38), encoded by ARTH_RS15005 and ARTH_RS01555 and ARTH_RS12520 and ARTH_RS12510.
- Malonyl-acyl-carrierprotein- + Acetyl-ACP → CO2 + Acetoacetyl-ACP + ACP in the cytosol. Acyl-[acyl-carrier-protein]:malonyl-[acyl-carrier-protein] C-acyltransferase (decarboxylating) (EC 2.3.1.179, 2.3.1.180, 2.3.1.41), encoded by ARTH_RS15005 and ARTH_RS01555 and ARTH_RS12520 and ARTH_RS12510.
- NADP + (R)-3-Hydroxybutanoyl-[acyl-carrier protein] ⇌ NADPH + Acetoacetyl-ACP in the cytosol. (3R)-3-Hydroxybutanoyl-[acyl-carrier protein]:NADP+ oxidoreductase (EC 1.1.1.100, 2.3.1.85, 2.3.1.86), encoded by ARTH_RS09240 and ARTH_RS10710 and ARTH_RS15530 and ARTH_RS05460 and ARTH_RS10100 and ARTH_RS04320 and ARTH_RS01895 and ARTH_RS10840 and ARTH_RS05275 and ARTH_RS08765 and ARTH_RS19370 and ARTH_RS09095 and ARTH_RS20065 and ARTH_RS04535.
- H2O + 2 NADP + CO2 + Myristoyl-ACP + ACP → 2 NADPH + 2 H+ + Dodecanoyl-ACP + Malonyl-acyl-carrierprotein- in the cytosol. fatty-acyl-ACP synthase (n-C14:0ACP), mitochondrial, no gene assigned.
- Dodecanoyl-ACP + Malonyl-acyl-carrierprotein- → CO2 + 3-oxotetradecanoyl-acp + ACP in the cytosol. dodecanoyl-[acyl-carrier-protein]:malonyl-[acyl-carrier-protein] C-acyltransferase (decarboxylating) (EC 2.3.1.179, 2.3.1.180, 2.3.1.41), encoded by ARTH_RS15005 and ARTH_RS01555 and ARTH_RS12520 and ARTH_RS12510.
- NADP + HMA ⇌ NADPH + 3-oxotetradecanoyl-acp in the cytosol. (3R)-3-Hydroxytetradecanoyl-[acyl-carrier-protein]:NADP+ oxidoreductase (EC 1.1.1.100, 2.3.1.85, 2.3.1.86), encoded by ARTH_RS10710 and ARTH_RS09240 and ARTH_RS15530 and ARTH_RS05460 and ARTH_RS10100 and ARTH_RS10840 and ARTH_RS01895 and ARTH_RS04320 and ARTH_RS08765 and ARTH_RS05275 and ARTH_RS19370 and ARTH_RS09095 and ARTH_RS20065 and ARTH_RS04535.
- Decanoyl-ACP + Malonyl-acyl-carrierprotein- → CO2 + 3-oxododecanoyl-acp + ACP in the cytosol. Decanoyl-[acyl-carrier protein]:malonyl-[acyl-carrier-protein] C-acyltransferase (decarboxylating) (EC 2.3.1.179, 2.3.1.180, 2.3.1.41), encoded by ARTH_RS15005 and ARTH_RS01555 and ARTH_RS12520 and ARTH_RS12510.
- NADP + D-3-Hydroxydodecanoyl-[acp] ⇌ NADPH + 3-oxododecanoyl-acp in the cytosol. (3R)-3-Hydroxydodecanoyl-[acyl-carrier-protein]:NADP+ oxidoreductase (EC 1.1.1.100, 2.3.1.85, 2.3.1.86), encoded by ARTH_RS09240 and ARTH_RS10710 and ARTH_RS15530 and ARTH_RS05460 and ARTH_RS10100 and ARTH_RS04320 and ARTH_RS10840 and ARTH_RS01895 and ARTH_RS05275 and ARTH_RS08765 and ARTH_RS19370 and ARTH_RS09095 and ARTH_RS20065 and ARTH_RS04535.
- Myristoyl-ACP + Malonyl-acyl-carrierprotein- → CO2 + 3-oxohexadecanoyl-acp + ACP in the cytosol. Tetradecanoyl-[acyl-carrier protein]:malonyl-[acyl-carrier-protein] C-acyltransferase (decarboxylating) (EC 2.3.1.179, 2.3.1.180, 2.3.1.41), encoded by ARTH_RS15005 and ARTH_RS01555 and ARTH_RS12520 and ARTH_RS12510.
- NADP + R-3-hydroxypalmitoyl-acyl-carrierprotein- ⇌ NADPH + 3-oxohexadecanoyl-acp in the cytosol. (3R)-3-Hydroxypalmitoyl-[acyl-carrier-protein]:NADP+ oxidoreductase (EC 1.1.1.100, 2.3.1.85, 2.3.1.86), encoded by ARTH_RS09240 and ARTH_RS10710 and ARTH_RS15530 and ARTH_RS05460 and ARTH_RS10100 and ARTH_RS04320 and ARTH_RS01895 and ARTH_RS10840 and ARTH_RS05275 and ARTH_RS08765 and ARTH_RS19370 and ARTH_RS09095 and ARTH_RS20065 and ARTH_RS04535.
- Octanoyl-ACP + Malonyl-acyl-carrierprotein- → CO2 + 3-oxodecanoyl-acp + ACP in the cytosol. Octanoyl-[acyl-carrier protein]:malonyl-[acyl-carrier-protein] C-acyltransferase (decarboxylating) (EC 2.3.1.179, 2.3.1.180, 2.3.1.41), encoded by ARTH_RS15005 and ARTH_RS01555 and ARTH_RS12520 and ARTH_RS12510.
- NADP + (R)-3-Hydroxydecanoyl-[acyl-carrier protein] ⇌ NADPH + H+ + 3-oxodecanoyl-acp in the cytosol. (3R)-3-Hydroxydecanoyl-[acyl-carrier-protein]:NADP+ oxidoreductase (EC 1.1.1.100, 2.3.1.85, 2.3.1.86), encoded by ARTH_RS10710 and ARTH_RS09240 and ARTH_RS15530 and ARTH_RS05460 and ARTH_RS10100 and ARTH_RS10840 and ARTH_RS01895 and ARTH_RS04320 and ARTH_RS08765 and ARTH_RS05275 and ARTH_RS19370 and ARTH_RS09095 and ARTH_RS20065 and ARTH_RS04535.
- ATP + H2CO3 + Holo-[carboxylase] ⇌ ADP + Phosphate + H+ + Carboxybiotin-carboxyl-carrier protein in the cytosol. biotin-carboxyl-carrier-protein:carbon-dioxide ligase (ADP-forming) (EC 6.3.4.14), encoded by ARTH_RS06450 and ARTH_RS00515.
- NADPH + 2 H+ + (2E)-Tetradecenoyl-[acp] → NADP + Myristoyl-ACP in the cytosol. Tetradecanoyl-[acyl-carrier protein]:malonyl-CoA C-acyltransferase(decarboxylating, oxoacyl- and enoyl-reducing and thioester-hydrolysing) (EC 1.3.1.10, 2.3.1.85), encoded by ARTH_RS10725.
- NADPH + 2 H+ + (2E)-Decenoyl-[acp] → NADP + Decanoyl-ACP in the cytosol. Decanoyl-[acyl-carrier protein]:malonyl-CoA C-acyltransferase(decarboxylating, oxoacyl- and enoyl-reducing and thioester-hydrolysing) (EC 1.3.1.10, 2.3.1.85), encoded by ARTH_RS10725.
- ATP + CoA + hexadecenoate → PPi + AMP + Hexadecenoyl-CoA in the cytosol. fatty-acid--CoA ligase (hexadecenoate), peroxisomal, encoded by ARTH_RS10720 and ARTH_RS15580 and ARTH_RS10660 and ARTH_RS14990 and ARTH_RS04815 and ARTH_RS15745 and ARTH_RS19345 and ARTH_RS06105 and ARTH_RS18175 and ARTH_RS07865.
- NADPH + H+ + (2E)-Hexenoyl-[acp] → NADP + Hexanoyl-ACP in the cytosol. Hexanoyl-[acyl-carrier protein]:oxoacyl- and enoyl-reducing and thioester-hydrolysing) (EC 1.3.1.10, 1.3.1.39, 2.3.1.85), encoded by ARTH_RS10725.
- ATP + CoA + Palmitate → PPi + AMP + H+ + Palmitoyl-CoA in the cytosol. Palmitate:CoA ligase (AMP-forming) (EC 6.2.1.3), encoded by ARTH_RS10720 and ARTH_RS15580 and ARTH_RS10660 and ARTH_RS04815 and ARTH_RS14990 and ARTH_RS15745 and ARTH_RS19345 and ARTH_RS06105 and ARTH_RS18175 and ARTH_RS07865.
- NADPH + H+ + (2E)-Hexadecenoyl-[acp] → NADP + hexadecanoyl-acp in the cytosol. Hexadecanoyl-[acyl-carrier protein:malonyl-CoA C-acyltransferase(decarboxylating, oxoacyl- and enoyl-reducing and thioester-hydrolysing) (EC 1.3.1.10, 2.3.1.85), encoded by ARTH_RS10725.
- NADPH + 2 H+ + (2E)-Dodecenoyl-[acp] → NADP + Dodecanoyl-ACP in the cytosol. Dodecanoyl-[acyl-carrier protein]: malonyl-CoA C-acyltransferase(decarboxylating, oxoacyl- and enoyl-reducing and thioester-hydrolysing) (EC 1.3.1.10, 1.3.1.39, 2.3.1.85), encoded by ARTH_RS10725.
- NADPH + H+ + (2E)-Octenoyl-[acp] → NADP + Octanoyl-ACP in the cytosol. Octanoyl-[acyl-carrier protein]:malonyl-CoA C-acyltransferase(decarboxylating, oxoacyl- and enoyl-reducing and thioester-hydrolysing) (EC 1.3.1.10, 1.3.1.39, 2.3.1.85), encoded by ARTH_RS10725.

Genes: ARTH_RS10725, ARTH_RS15005, ARTH_RS01555, ARTH_RS12520, ARTH_RS12510, ARTH_RS06450, ARTH_RS00515, ARTH_RS12505, ARTH_RS09240, ARTH_RS10710, ARTH_RS15530, ARTH_RS05460, ARTH_RS10100, ARTH_RS04320, ARTH_RS01895, ARTH_RS10840, ARTH_RS05275, ARTH_RS08765, ARTH_RS19370, ARTH_RS09095, ARTH_RS20065, ARTH_RS04535, ARTH_RS10720, ARTH_RS15580, ARTH_RS10660, ARTH_RS14990, ARTH_RS04815, ARTH_RS15745, ARTH_RS19345, ARTH_RS06105, ARTH_RS18175, ARTH_RS07865